Lrrc49
Organism: Mus musculus (translated from human by orthology)
Evidence: text mining, prediction, high-throughput screens or automatic expansion of pathway diagrams; not curated as such by hand
Identifier: G5E8R5

Text-mined or predicted regulation:
- E2f4 (Transcription factor E2F4) regulates transcription of Lrrc49 [ENCODE-proximal, HTRIdb, PAZAR, DoRothEA confidence D; PMID 17531812]
- Transcription factors without a cited paper, each regulates transcription of Lrrc49: Cebpa, Ctcf, Foxa1, Stat1, Tfap2c, Tp53 [PAZAR, DoRothEA confidence D]; Gabpa [ENCODE-proximal]; Gata2 [HOCOMOCO, PAZAR, DoRothEA confidence C]; Hes1, Hif1a, Rfx2 [ReMap, DoRothEA confidence D]